A KEGG organism pathway
Organism: Candidatus Enterovibrio altilux (Prokaryotes > Bacteria > other Gammaproteobacteria > Enterovibrio)
Derived from the reference map by orthology, which does not show that the pathway is active here.

Reactions:
* L-Glutamate <=> Ammonia + 2-Oxoglutarate. L-Glutamate + NADP+ + H2O <=> 2-Oxoglutarate + Ammonia + NADPH + H+ (R00248, EC 1.4.1.13). Catalysed by glutamate synthase (NADPH) large chain: BTN50_1294; glutamate synthase (NADPH) small chain: BTN50_1293.
* L-Glutamine + 2-Oxoglutarate => L-Glutamate. 2 L-Glutamate + NADP+ <=> L-Glutamine + 2-Oxoglutarate + NADPH + H+ (R00114, EC 1.4.1.13). Catalysed by glutamate synthase (NADPH) large chain: BTN50_1294; glutamate synthase (NADPH) small chain: BTN50_1293.
* L-Glutamate => L-Glutamine. ATP + L-Glutamate + Ammonia <=> ADP + Orthophosphate + L-Glutamine (R00253, EC 6.3.1.2). Catalysed by glutamine synthetase: BTN50_0564, BTN50_0948.
* L-Glutamine => Ammonia + L-Glutamate. L-Glutamine + H2O <=> L-Glutamate + Ammonia (R00256, EC 3.5.1.2, 6.3.5.5). Catalysed by glutaminase: BTN50_0766; carbamoyl-phosphate synthase large subunit: BTN50_1433; carbamoyl-phosphate synthase small subunit: BTN50_1434.
* L-Glutamine => Carbamoyl phosphate. 2 ATP + L-Glutamine + HCO3- + H2O <=> 2 ADP + Orthophosphate + L-Glutamate + Carbamoyl phosphate (R00575, EC 6.3.5.5). Catalysed by carbamoyl-phosphate synthase large subunit: BTN50_1433; carbamoyl-phosphate synthase small subunit: BTN50_1434.
* L-Glutamine => D-Glucosamine 6-phosphate. L-Glutamine + D-Fructose 6-phosphate <=> L-Glutamate + D-Glucosamine 6-phosphate (R00768, EC 2.6.1.16). Catalysed by glutamine---fructose-6-phosphate transaminase (isomerizing): BTN50_0802.
* L-Glutamine => 5-Phosphoribosylamine. 5-Phosphoribosylamine + Diphosphate + L-Glutamate <=> L-Glutamine + 5-Phospho-alpha-D-ribose 1-diphosphate + H2O (R01072, EC 2.4.2.14). Catalysed by amidophosphoribosyltransferase: BTN50_0593.
* L-Aspartate => Oxaloacetate. L-Aspartate + H2O + Oxygen <=> Oxaloacetate + Ammonia + Hydrogen peroxide (R00357, EC 1.4.3.16). Catalysed by L-aspartate oxidase: BTN50_1191.
* L-Asparagine => L-Aspartate. L-Asparagine + H2O <=> L-Aspartate + Ammonia (R00485, EC 3.5.1.1). Catalysed by L-asparaginase: BTN50_1621.
* L-Aspartate => N6-(1,2-Dicarboxyethyl)-AMP. GTP + IMP + L-Aspartate <=> GDP + Orthophosphate + N6-(1,2-Dicarboxyethyl)-AMP (R01135, EC 6.3.4.4). Catalysed by adenylosuccinate synthase: BTN50_0960.
* N6-(1,2-Dicarboxyethyl)-AMP => Fumarate. N6-(1,2-Dicarboxyethyl)-AMP <=> Fumarate + AMP (R01083, EC 4.3.2.2). Catalysed by adenylosuccinate lyase: BTN50_0405.
* L-Aspartate => N-Carbamoyl-L-aspartate. Carbamoyl phosphate + L-Aspartate <=> Orthophosphate + N-Carbamoyl-L-aspartate (R01397, EC 2.1.3.2). Catalysed by aspartate carbamoyltransferase catalytic subunit: BTN50_0375; aspartate carbamoyltransferase regulatory subunit: BTN50_0376.

This pathway is Alanine, aspartate and glutamate metabolism - Candidatus Enterovibrio altilux.
KEGG pathway elux00250
Class: Metabolism > Amino acid metabolism
